A KEGG organism pathway
Organism: Pectobacterium carotovorum subsp. carotovorum PCC21 (Prokaryotes > Bacteria > Enterobacteria > Pectobacterium)
Genes are placed on KEGG's reference pathway by orthology. The organism may not use every step.

## Reactions
* sn-Glycerol 3-phosphate => 1-Acyl-sn-glycerol 3-phosphate. sn-Glycerol 3-phosphate + Acyl-CoA <=> 1-Acyl-sn-glycerol 3-phosphate + CoA (R00851, EC 2.3.1.15). Catalysed by glycerol-3-phosphate O-acyltransferase: PCC21_005300.
* 1-Acyl-sn-glycerol 3-phosphate => Phosphatidate. Phosphatidate + CoA <=> 1-Acyl-sn-glycerol 3-phosphate + Acyl-CoA (R02241, EC 2.3.1.51). Catalysed by 1-acyl-sn-glycerol-3-phosphate acyltransferase: PCC21_003470.
* Glycerol => sn-Glycerol 3-phosphate. ATP + Glycerol <=> ADP + sn-Glycerol 3-phosphate (R00847, EC 2.7.1.30). Catalysed by glycerol kinase: PCC21_040510.
* Acyl phosphate + sn-Glycerol 3-phosphate => 1-Acyl-sn-glycerol 3-phosphate. Acyl phosphate + sn-Glycerol 3-phosphate <=> 1-Acyl-sn-glycerol 3-phosphate + Orthophosphate (R12241, EC 2.3.1.275). Catalysed by acyl phosphate:glycerol-3-phosphate acyltransferase: PCC21_034170.
* 1,2-Diacyl-sn-glycerol => Phosphatidate. ATP + 1,2-Diacyl-sn-glycerol <=> ADP + Phosphatidate (R02240, EC 2.7.1.107). Catalysed by diacylglycerol kinase (ATP): PCC21_005310.
* Digalactosyl-diacylglycerol => 1,2-Diacyl-3-beta-D-galactosyl-sn-glycerol. Digalactosyl-diacylglycerol + H2O <=> 1,2-Diacyl-3-beta-D-galactosyl-sn-glycerol + D-Galactose (R04470, EC 3.2.1.22). Catalysed by alpha-galactosidase: PCC21_006630.
* Glycerol <=> Glycerone. Glycerol + NAD+ <=> Glycerone + NADH + H+ (R01034, EC 1.1.1.6). Catalysed by glycerol dehydrogenase: PCC21_007540.
* D-Glycerate => 2-Phospho-D-glycerate. D-Glycerate + ATP <=> 2-Phospho-D-glycerate + ADP (R08572, EC 2.7.1.165). Catalysed by glycerate 2-kinase: PCC21_033960.
* Glycerol <=> D-Glyceraldehyde. Glycerol + NADP+ <=> D-Glyceraldehyde + NADPH + H+ (R01041, EC 1.1.1.2). Catalysed by alcohol dehydrogenase (NADP+): PCC21_037230.
* Acyl-[acyl-carrier protein] => Acyl phosphate. Acyl-[acyl-carrier protein] + Orthophosphate <=> Acyl phosphate + Acyl-carrier protein (R12240, EC 2.3.1.274). Catalysed by phosphate acyltransferase: PCC21_026150.

The pathway described above: Glycerolipid metabolism - Pectobacterium carotovorum subsp. carotovorum PCC21
KEGG pathway pcc00561
Class: Metabolism > Lipid metabolism
